Pathway: Biosynthesis of various siderophores - Cyclobacterium marinum
KEGG pathway cmr00975
Organism: Cyclobacterium marinum (Prokaryotes > Bacteria > Bacteroidota > Cyclobacterium)
Derived from the reference map by orthology, which does not show that the pathway is active here.
Class: Metabolism > Biosynthesis of other secondary metabolites

## Reactions
* O-Phospho-L-serine => N-[(2S)-2-Amino-2-carboxyethyl]-L-glutamate. O-Phospho-L-serine + L-Glutamate <=> N-[(2S)-2-Amino-2-carboxyethyl]-L-glutamate + Orthophosphate (R11705, EC 2.5.1.140). Catalysed by N-(2-amino-2-carboxyethyl)-L-glutamate synthase: Cycma_2205.
* L-Ornithine <=> D-Ornithine (R00672, EC 5.1.1.12). Catalysed by ornithine racemase: Cycma_0900.
